L-isoleucine biosynthesis in Bifidobacterium platyrrhinorum

Class: Amino-acid biosynthesis. Proteins placed by automatic annotation (unreviewed entries).

Sub-pathway: 2-oxobutanoate from L-threonine
Step 1 of 1: threonine ammonia-lyase (EC 4.3.1.19). Genes: GFD21_07820 (A0A6L9SSV1)
  L-threonine = 2-oxobutanoate + NH4(+) [RHEA:22108]

Sub-pathway: L-isoleucine from 2-oxobutanoate
Step 1 of 4: acetolactate synthase (EC 2.2.1.6). Genes: ilvN (GFD21_04755, A0A6L9SU64), GFD21_04750 (A0A6L9SVB5)
  2 pyruvate + H(+) = (2S)-2-acetolactate + CO2 [RHEA:25249]
Step 2 of 4: ketol-acid reductoisomerase (NADP(+)) (EC 1.1.1.86); ketol-acid reductoisomerase [NAD(P)(+)] (EC 1.1.1.383). Genes: ilvC (GFD21_05635, A0A6L9SRU0), ilvC (GFD21_05630, A0A6L9ST43)
  (2R)-2,3-dihydroxy-3-methylbutanoate + NADP(+) = (2S)-2-acetolactate + NADPH + H(+) [RHEA:22068]
  (2R,3R)-2,3-dihydroxy-3-methylpentanoate + NADP(+) = (S)-2-ethyl-2-hydroxy-3-oxobutanoate + NADPH + H(+) [RHEA:13493]
Step 3 of 4: dihydroxy-acid dehydratase (EC 4.2.1.9). Genes: ilvD (GFD21_00190, A0A6L9SR47)
  (2R,3R)-2,3-dihydroxy-3-methylpentanoate = (S)-3-methyl-2-oxopentanoate + H2O [RHEA:27694]
  (2R)-2,3-dihydroxy-3-methylbutanoate = 3-methyl-2-oxobutanoate + H2O [RHEA:24809]
Step 4 of 4: branched-chain-amino-acid transaminase (EC 2.6.1.42). Genes: GFD21_06870 (A0A6L9STY5)
  L-valine + 2-oxoglutarate = 3-methyl-2-oxobutanoate + L-glutamate [RHEA:24813]
  L-isoleucine + 2-oxoglutarate = (S)-3-methyl-2-oxopentanoate + L-glutamate [RHEA:24801]
  L-leucine + 2-oxoglutarate = 4-methyl-2-oxopentanoate + L-glutamate [RHEA:18321]
